# Degradation of flavonoids - Capnocytophaga canimorsus
KEGG pathway ccm00946
Organism: Capnocytophaga canimorsus (Prokaryotes > Bacteria > Bacteroidota > Capnocytophaga)
Projected from a reference pathway through KEGG orthologs, so not all of it need apply to this organism.
Class: Metabolism > Biosynthesis of other secondary metabolites

Flavonoids are polyphenolic compounds with the C6-C3-C6 skeleton structure. Natural flavonoids, including their O-glycoside and C-glycoside forms, are synthesized as plant secondary metabolites and thus ubiquitously found in foods of plant origin. Because of the potential health benefits of dietary flavonoids, there has been much interest in characterizing the involvement of gut microbiome and identifying key metabolites and their interactions. For example, equol metabolized from soy products is known to have estrogenic activity.

## Reactions
- Daidzin => Daidzein. Daidzin + H2O <=> Daidzein + beta-D-Glucose (R13051, EC 3.2.1.21). Catalysed by beta-glucosidase: Ccan_14070.
- Genistin => Genistein. Genistin + H2O <=> Genistein + beta-D-Glucose (R13052, EC 3.2.1.21). Catalysed by beta-glucosidase: Ccan_14070.
- Isoquercitrin => Quercetin. Isoquercitrin + H2O <=> Quercetin + beta-D-Glucose (R13065, EC 3.2.1.21). Catalysed by beta-glucosidase: Ccan_14070.
- Naringenin 7-O-beta-D-glucoside => Naringenin. Naringenin 7-O-beta-D-glucoside + H2O <=> Naringenin + beta-D-Glucose (R13081, EC 3.2.1.21). Catalysed by beta-glucosidase: Ccan_14070.
